Pyruvate fermentation to lactate in Anaerococcus octavius

Class: Fermentation. Proteins placed by automatic annotation (unreviewed entries).

Sub-pathway: (S)-lactate from pyruvate
Step 1 of 1: L-lactate dehydrogenase (EC 1.1.1.27). Genes: ldh (CYJ34_02945, A0A2I1M9K1)
  (S)-lactate + NAD(+) = pyruvate + NADH + H(+) [RHEA:23444]
